Organism: Calamus simplicifolius
Source: MapMan bin assignment (PLAZA 5.0)

Genes assigned to this bin (1):
- CALSI_Maker00023702

MapMan bin: Cytoskeleton organisation > microtubular network > microtubule dynamics > cortical microtubule organisation > Exocyst complex recruiting factor (VETH)
Identifier: 20.1.5.4.1
Parent bin: Cytoskeleton organisation > microtubular network > microtubule dynamics > cortical microtubule organisation
